DTTP biosynthesis in Calocera viscosa TUFC12733

Class: Pyrimidine metabolism. Proteins placed by automatic annotation (unreviewed entries).

Member: thymidylate synthase (EC 2.1.1.45). Genes: CALVIDRAFT_544645 (A0A167PHF8)
  dUMP + (6R)-5,10-methylene-5,6,7,8-tetrahydrofolate = 7,8-dihydrofolate + dTMP [RHEA:12104]
